Protein biosynthesis > translation initiation > Pre-Initiation Complex (PIC) module > eIF3 mRNA-to-PIC binding complex > component eIF3a
Selaginella moellendorffii, MapMan bin assignment (PLAZA 5.0)

Identifier: 17.4.1.3.1
Parent bin: Protein biosynthesis > translation initiation > Pre-Initiation Complex (PIC) module > eIF3 mRNA-to-PIC binding complex

Genes assigned to this bin (1):
- SMO358G0707
